Pyruvate fermentation in Solobacterium moorei F0204

Class: Fermentation. Proteins placed by automatic annotation (unreviewed entries).

Sub-pathway: formate from pyruvate
Step 1 of 1: formate C-acetyltransferase (EC 2.3.1.54). Genes: pflB (HMPREF9430_00091, E7MKP6)
  formate + acetyl-CoA = pyruvate + CoA [RHEA:11844]
